Organism: Tripterygium wilfordii
Source: MapMan bin assignment (PLAZA 5.0)

Genes assigned to this bin (1):
- TWI15G0987

MapMan bin: External stimuli response > virus > tobamovirus multiplication > replication host factor (TOM2B)
Identifier: 26.11.2.3
Parent bin: External stimuli response > virus > tobamovirus multiplication
